Pathway: Phagosome - Acromyrmex echinatior (Panamanian leafcutter ant)
KEGG pathway aec04145
Organism: Acromyrmex echinatior (Panamanian leafcutter ant) (Eukaryotes > Animals > Insects > Hymenoptera)
Derived from the reference map by orthology, which does not show that the pathway is active here.
Class: Cellular Processes > Transport and catabolism

[Interactions and regulation (reference wiring, genes placed by orthology)]
- Rab5 binds Pi3K59F.
- The complex of Dhc64C/sw/Dlic + Rab7 binds the complex of 105143930 [TUBA] group (105143930 [TUBA], 105146673 [TUBA], 105149082 [TUBA], 105152659 [TUBA], 105154069 [TUBA]) + 105144693 [TUBB] group (105144693 [TUBB], 105144694 [TUBB], 105144695 [TUBB], 105146104 [TUBB]).
- 105143930 [TUBA] group binds 105144693 [TUBB] group.

[Genes]
- Syx7 (105149170): syntaxin-7 [K08488]
- 105144390: actin-5C [K05692]
- Syx18 (105146085): syntaxin-18 isoform X1 [K08492]
- Sec22 (105152004): vesicle-trafficking protein SEC22b [K08517]
- Rab5 (105153420): ras-related protein Rab-5B isoform X1 [K07888, K07889]
- Pi3K59F (105150362): LOW QUALITY PROTEIN: phosphatidylinositol 3-kinase catalytic subunit type 3 [K00914; EC 2.7.1.137]
- Hrs (105154858): hepatocyte growth factor-regulated tyrosine kinase substrate [K12182]
- 105143572: V-type proton ATPase catalytic subunit A [K02145; EC 7.1.2.2]
- Vha55 (105146530): V-type proton ATPase subunit B [K02147]
- Vha44 (105153823): V-type proton ATPase subunit C [K02148]
- Vha36-1 (105145532): V-type proton ATPase subunit D [K02149]
- 105150380: probable V-type proton ATPase subunit D 2 [K02149]
- Vha26 (105155000): V-type proton ATPase subunit E [K02150]
- Vha14-1 (105146691): V-type proton ATPase subunit F 1 [K02151]
- Vha13 (105148825): V-type proton ATPase subunit G [K02152]
- 105142919: V-type proton ATPase subunit e 2-like [K02153]
- Vha100-2 (105142965): V-type proton ATPase 116 kDa subunit a isoform 1 [K02154]
- Vha100-1 (105147061): V-type proton ATPase 116 kDa subunit a isoform 1 isoform X1 [K02154]
- VhaAC39-1 (105147254): V-type proton ATPase subunit d [K02146]
- VhaSFD (105143156): V-type proton ATPase subunit H-like [K02144]
- Vha16 (105149104): V-type proton ATPase 16 kDa proteolipid subunit [K02155]
- 105148005: V-type proton ATPase 21 kDa proteolipid subunit [K03661]
- 105154940: uncharacterized protein LOC105154940 [K03662]
- Rab7 (105148314): ras-related protein Rab-7a [K07897; EC 3.6.5.2]
- Dhc64C (105148036): LOW QUALITY PROTEIN: dynein heavy chain, cytoplasmic [K10413]
- sw (105142948): cytoplasmic dynein 1 intermediate chain-like isoform X1 [K10415]
- Dlic (105145570): cytoplasmic dynein 1 light intermediate chain 2 isoform X1 [K10416]
- 105143930: tubulin alpha-1 chain [K07374]
- 105146673: tubulin alpha-1 chain-like isoform X1 [K07374]
- 105149082: tubulin alpha-1 chain-like [K07374]
- 105152659: tubulin alpha-8 chain-like [K07374]
- 105154069: tubulin alpha-1 chain-like [K07374]
- 105144693: tubulin beta-1 chain [K07375]
- 105144694: tubulin beta chain-like [K07375]
- 105144695: tubulin beta chain-like [K07375]
- 105146104: tubulin beta chain [K07375]
- Lamp1 (105143205): lysosome-associated membrane glycoprotein 1 [K06528]
- fab1 (105152151): 1-phosphatidylinositol 3-phosphate 5-kinase [K00921; EC 2.7.1.150]
- 105152293: uncharacterized protein LOC105152293 [K10089]
- Nos (105149468): nitric oxide synthase, salivary gland [K13240; EC 1.14.13.39]
- CtsL1 (105153750): cathepsin L [K01365; EC 3.4.22.15]
- Sec61alpha (105154433): protein transport protein Sec61 subunit alpha isoform 2 [K10956]
- Sec61beta (105144569): protein transport protein Sec61 subunit beta [K09481]
- 105145535: protein transport protein Sec61 subunit gamma [K07342]
- Calr (105149971): calreticulin [K08057]
- 105150653: calnexin-like [K08054]
- mys (105150724): integrin beta-PS [K05719]
- 105154342: integrin beta-PS-like isoform X1 [K05719]
- Tsp (105153996): cartilage oligomeric matrix protein [K04659]
- 105146538: protein croquemort-like [K13885]
- dsb (105145611): scavenger receptor class B member 1 [K13885]
- 105145973: scavenger receptor class B member 1-like [K13885]
- 105145998: scavenger receptor class B member 1-like [K13885]
- emp (105145999): scavenger receptor class B member 1 [K13885]
- 105150172: sensory neuron membrane protein 1-like isoform X1 [K13885]
- 105150173: sensory neuron membrane protein 1-like [K13885]
- 105151762: scavenger receptor class B member 1 isoform X1 [K13885]
- 105143111: protein croquemort-like isoform X1 [K13885]
- Rac1 (105144636): ras-related protein Rac1 [K04392]
- Mtl (105146367): ras-related C3 botulinum toxin substrate 1 [K04392]
- 105149944: ras-like GTP-binding protein RhoL [K04392]
